Organism: Zostera marina
Source: MapMan bin assignment (PLAZA 5.0)

Genes assigned to this bin (1):
- Zosma01g04690

MapMan bin: Carbohydrate metabolism > starch metabolism > degradation > hydrolysis and phosphorolysis > plastidial glucanotransferase (DPE1)
Identifier: 3.2.3.3.3
Parent bin: Carbohydrate metabolism > starch metabolism > degradation > hydrolysis and phosphorolysis
